MapMan bin: RNA processing > RNA modification > tRNA maturation > tRNA pseudouridylation > tRNA pseudouridine synthase (TruD)
Species: Physcomitrium patens
Database: MapMan bin assignment (MapMan store resource 542)
Identifier: 16.2.4.8.3
Parent bin: RNA processing > RNA modification > tRNA maturation > tRNA pseudouridylation

Genes assigned to this bin (1):
- pp3c18_8560v3.1
